Organism: Venturia inaequalis. Proteins placed by automatic annotation (unreviewed entries).

Member: acyl-CoA oxidase (EC 1.3.3.6). Genes: EG327_002708 (A0A8H3V3T4), EG327_011593 (A0A8H3ZFM8)
  a 2,3-saturated acyl-CoA + O2 = a (2E)-enoyl-CoA + H2O2 [RHEA:38959]

Pathway: peroxisomal fatty acid beta-oxidation (lipid metabolism) in Venturia inaequalis.
